A KEGG organism pathway
Organism: Nakamurella multipartita (Prokaryotes > Bacteria > Actinomycetota > Nakamurella)
Derived from the reference map by orthology, which does not show that the pathway is active here.

Reactions:
  1D-myo-Inositol 3-phosphate => myo-Inositol. 1D-myo-Inositol 3-phosphate + H2O <=> myo-Inositol + Orthophosphate (R01187, EC 3.1.3.25). Catalysed by myo-inositol-1(or 4)-monophosphatase: Namu_2816, Namu_4971.
  Inositol 1-phosphate => myo-Inositol. Inositol 1-phosphate + H2O <=> myo-Inositol + Orthophosphate (R01185, EC 3.1.3.25). Catalysed by myo-inositol-1(or 4)-monophosphatase: Namu_2816, Namu_4971.
  myo-Inositol <=> 2,4,6/3,5-Pentahydroxycyclohexanone. myo-Inositol + NAD+ <=> 2,4,6/3,5-Pentahydroxycyclohexanone + NADH + H+ (R01183, EC 1.1.1.18). Catalysed by myo-inositol 2-dehydrogenase / D-chiro-inositol 1-dehydrogenase: Namu_1848, Namu_3353, Namu_4534.
  2,4,6/3,5-Pentahydroxycyclohexanone <=> 3D-3,5/4-Trihydroxycyclohexane-1,2-dione. 2,4,6/3,5-Pentahydroxycyclohexanone <=> 3D-3,5/4-Trihydroxycyclohexane-1,2-dione + H2O (R02782, EC 4.2.1.44). Catalysed by inosose dehydratase: Namu_3352.
  3D-3,5/4-Trihydroxycyclohexane-1,2-dione => 5-Deoxy-D-glucuronate. 3D-3,5/4-Trihydroxycyclohexane-1,2-dione + H2O <=> 5-Deoxy-D-glucuronate (R08603, EC 3.7.1.22). Catalysed by 3D-(3,5/4)-trihydroxycyclohexane-1,2-dione acylhydrolase (decyclizing): Namu_4539.
  5-Deoxy-D-glucuronate <=> 2-Deoxy-5-keto-D-gluconic acid (R08503, EC 5.3.1.30). Catalysed by 5-deoxy-glucuronate isomerase: Namu_4540.
  2-Deoxy-5-keto-D-gluconic acid => 2-Deoxy-5-keto-D-gluconic acid 6-phosphate. 2-Deoxy-5-keto-D-gluconic acid + ATP <=> 2-Deoxy-5-keto-D-gluconic acid 6-phosphate + ADP (R05661, EC 2.7.1.92). Catalysed by 5-dehydro-2-deoxygluconokinase: Namu_4542.
  3-Oxopropanoate => Acetyl-CoA. 3-Oxopropanoate + CoA + NAD+ <=> Acetyl-CoA + CO2 + NADH + H+ (R00705, EC 1.2.1.18, 1.2.1.27). Catalysed by malonate-semialdehyde dehydrogenase (acetylating) / methylmalonate-semialdehyde dehydrogenase: Namu_4538.
  3-Oxopropanoate => Acetyl-CoA. 3-Oxopropanoate + CoA + NADP+ <=> Acetyl-CoA + CO2 + NADPH + H+ (R00706, EC 1.2.1.18). Catalysed by malonate-semialdehyde dehydrogenase (acetylating) / methylmalonate-semialdehyde dehydrogenase: Namu_4538.
  Glycerone phosphate => D-Glyceraldehyde 3-phosphate. D-Glyceraldehyde 3-phosphate <=> Glycerone phosphate (R01015, EC 5.3.1.1). Catalysed by triosephosphate isomerase (TIM): Namu_0012, Namu_2802, Namu_3315.
  1D-myo-Inositol 3-phosphate => 1-Phosphatidyl-1D-myo-inositol 3-phosphate. 1D-myo-Inositol 3-phosphate + CDP-diacylglycerol <=> 1-Phosphatidyl-1D-myo-inositol 3-phosphate + CMP (R13328, EC 2.7.8.-). Catalysed by phosphatidylinositol phosphate synthase: Namu_3420.
  myo-Inositol 4-phosphate => myo-Inositol. myo-Inositol 4-phosphate + H2O <=> myo-Inositol + Orthophosphate (R01186, EC 3.1.3.25). Catalysed by myo-inositol-1(or 4)-monophosphatase: Namu_2816, Namu_4971.
  D-Glucose 6-phosphate <=> 1D-myo-Inositol 3-phosphate (R07324, EC 5.5.1.4). Catalysed by myo-inositol-1-phosphate synthase: Namu_5384.
  1D-chiro-Inositol <=> 1-Keto-D-chiro-inositol. 1D-chiro-Inositol + NAD+ <=> 1-Keto-D-chiro-inositol + NADH + H+ (R09951, EC 1.1.1.369). Catalysed by myo-inositol 2-dehydrogenase / D-chiro-inositol 1-dehydrogenase: Namu_1848, Namu_3353, Namu_4534.

Name of this pathway: Inositol phosphate metabolism - Nakamurella multipartita
KEGG pathway nml00562
Class: Metabolism > Carbohydrate metabolism
